Ubiquinone biosynthesis in Hyphobacterium CCMP332

Genome GCF_014323565.1 (Alphaproteobacteria); 8 of 9 orthologous groups present.

- UbiA, 4-hydroxybenzoate polyprenyltransferase (COG0382; EC 2.5.1.39): HXX25_RS08145 (WP_187165440.1, 310 aa)
- UbiD, 3-polyprenyl-4-hydroxybenzoate decarboxylase catalytic subunit (COG0043; EC 4.1.1.98): HXX25_RS08195 (WP_187165449.1, 500 aa)
- UbiX, 3-polyprenyl-4-hydroxybenzoate decarboxylase partner subunit (COG0163; EC 2.5.1.129): HXX25_RS09620 (WP_187165710.1, 200 aa)
- UbiH, 2-polyprenyl-6-methoxyphenol hydroxylase (COG0654; EC 1.14.13.240): HXX25_RS09895 (WP_187165760.1, 758 aa), HXX25_RS12460 (WP_187166222.1, 421 aa)
- AarF, Probable protein kinase of UbiI (COG0661): HXX25_RS11070 (WP_187165971.1, 522 aa)
- UbiG, 2-polyprenyl-6-hydroxyphenol methylase (COG2227; EC 2.1.1.222): HXX25_RS00600 (WP_187166515.1, 273 aa), HXX25_RS01180 (WP_187166701.1, 253 aa), HXX25_RS01970 (WP_187166860.1, 541 aa), HXX25_RS02795 (WP_187167008.1, 403 aa), HXX25_RS09385 (WP_233346626.1, 691 aa), HXX25_RS11695 (WP_187166084.1, 505 aa)
- COQ7, Demethoxyubiquinone hydroxylase (COG2941; EC 1.14.99.60): HXX25_RS00870 (WP_187166607.1, 188 aa)
- COQ4, Ubiquinone biosynthesis protein COQ4 (COG5031; EC 4.1.1.130): HXX25_RS03600 (WP_187167148.1, 266 aa)
Not found in this genome: UbiC (COG3161)
